Target: Cst3
Organism: Rattus norvegicus (translated from human by orthology)
Identifier: P14841
Protein name: Cystatin-C

Regulation collected from pathway and interaction resources:
Ctsl (Procathepsin L) activates Cst3 [HPRD, Wang; PMID 10428479]
A0A0G2JSI8 regulates transcription of Cst3 [HTRIdb; PMID 20610535]
Binding partners, no direction known: A0A9K3Y872 [HPRD, SPIKE; PMID 2304899, 16713569]; Atxn1 [HPRD, SPIKE; PMID 16713569]; Cst3 [HINT, IntAct, Lit-BM-17; PMID 15312769, 16170782, 20175878, 21074623, 25479090, 26865059, 31330077, 9268658]; Ctsb [BioGRID, HINT, HPRD, SPIKE; PMID 22693552, 11115496, 14503883, 1996959, 33961781, 7890620, 16713569]; Ctss [HPRD, SPIKE; PMID 11115496, 7890620, 16713569]; Pdzd2 [HPRD, SPIKE; PMID 1731767, 16713569]; Q6MG79 [HPRD, SPIKE; PMID 2304899, 16713569]